7,8-dihydroneopterin triphosphate biosynthesis in Bergeyella zoohelcum ATCC 43767

Class: Cofactor biosynthesis. Proteins placed by automatic annotation (unreviewed entries).

Sub-pathway: 7,8-dihydroneopterin triphosphate from GTP
Step 1 of 1: GTP cyclohydrolase I (EC 3.5.4.16). Genes: folE (HMPREF9699_00143, K1MU02)
  GTP + H2O = 7,8-dihydroneopterin 3'-triphosphate + formate + H(+) [RHEA:17473]
